Gut microbiome atlas model msp_0991: Fatty acid biosynthesis
Organism: unclassified Bacteroidales (metagenomic species pangenome msp_0991)
48 reactions.
The model file names no subsystems; reactions are grouped by the subsystem or pathway that their identifiers have in BiGG, VMH, KEGG or MetaCyc, so a group may be only a fragment of its pathway.

1. Acetyl-CoA:carbon-dioxide ligase (ADP-forming) (rxn00533), EC 6.4.1.2
   ATP + Acetyl-CoA + H2CO3 <=> ADP + Phosphate + H+ + Malonyl-CoA  (cytosol)

2. malonyl-ACP:[acyl-carrier-protein] transferase (rxn05465), EC 2.3.1.0, 2.3.1.39, 2.3.1.85, 2.3.1.86
   Malonyl-CoA + ACP <=> CoA + Malonyl-acyl-carrierprotein-  (cytosol)

3. Octanoyl-[acyl-carrier protein]:malonyl-[acyl-carrier-protein] (rxn05343), EC 2.3.1.41, 2.3.1.85, 2.3.1.86, 2.3.1.179, 2.3.1.180
   H+ + Octanoyl-ACP + Malonyl-acyl-carrierprotein- => CO2 + 3-oxodecanoyl-acp + ACP  (cytosol)

4. (3R)-3-Hydroxydecanoyl-[acyl-carrier-protein]:NADP+ oxidoreductase (rxn05338), EC 1.1.1.100, 2.3.1.85, 2.3.1.86
   NADPH + H+ + 3-oxodecanoyl-acp => NADP + (R)-3-Hydroxydecanoyl-[acyl-carrier protein]  (cytosol)

5. (3R)-3-Hydroxybutanoyl-[acyl-carrier-protein] hydro-lyase (rxn05333), EC 2.3.1.85, 2.3.1.86, 4.2.1.58, 4.2.1.60, 4.2.1.61
   (R)-3-Hydroxydecanoyl-[acyl-carrier protein] <=> H2O + (2E)-Decenoyl-[acp]  (cytosol)

6. Decanoyl-[acyl-carrier protein]:malonyl-CoA (rxn05327), EC 1.3.1.9, 2.3.1.86
   NADH + H+ + (2E)-Decenoyl-[acp] => NAD + Decanoyl-ACP  (cytosol)

7. Decanoyl-[acyl-carrier protein]:malonyl-[acyl-carrier-protein] (rxn05348), EC 2.3.1.41, 2.3.1.85, 2.3.1.86, 2.3.1.179, 2.3.1.180
   H+ + Decanoyl-ACP + Malonyl-acyl-carrierprotein- => CO2 + 3-oxododecanoyl-acp + ACP  (cytosol)

8. (3R)-3-Hydroxydodecanoyl-[acyl-carrier-protein]:NADP+ oxidoreductase (rxn05340), EC 1.1.1.100, 2.3.1.85, 2.3.1.86
   NADPH + H+ + 3-oxododecanoyl-acp => NADP + D-3-Hydroxydodecanoyl-[acp]  (cytosol)

9. (3R)-3-Hydroxybutanoyl-[acyl-carrier-protein] hydro-lyase (rxn05331), EC 2.3.1.85, 2.3.1.86, 4.2.1.58, 4.2.1.60, 4.2.1.61
   D-3-Hydroxydodecanoyl-[acp] <=> H2O + (2E)-Dodecenoyl-[acp]  (cytosol)

10. Dodecanoyl-[acyl-carrier protein]:malonyl-CoA (rxn05324), EC 1.3.1.9, 2.3.1.86
   NADH + H+ + (2E)-Dodecenoyl-[acp] => NAD + Dodecanoyl-ACP  (cytosol)

11. dodecanoyl-[acyl-carrier-protein]:malonyl-[acyl-carrier-protein] (rxn05345), EC 2.3.1.41, 2.3.1.85, 2.3.1.86, 2.3.1.179, 2.3.1.180
   H+ + Dodecanoyl-ACP + Malonyl-acyl-carrierprotein- => CO2 + 3-oxotetradecanoyl-acp + ACP  (cytosol)

12. (3R)-3-Hydroxytetradecanoyl-[acyl-carrier-protein]:NADP+ (rxn05342), EC 1.1.1.100, 2.3.1.85, 2.3.1.86
   NADPH + H+ + 3-oxotetradecanoyl-acp => NADP + HMA  (cytosol)

13. (3R)-3-Hydroxypalmitoyl-[acyl-carrier-protein] hydro-lyase (rxn05335), EC 2.3.1.85, 2.3.1.86, 4.2.1.61
   HMA <=> H2O + (2E)-Tetradecenoyl-[acp]  (cytosol)

14. Tetradecanoyl-[acyl-carrier protein]:malonyl-CoA (rxn05323), EC 1.3.1.9, 2.3.1.86
   NADH + H+ + (2E)-Tetradecenoyl-[acp] => NAD + Myristoyl-ACP  (cytosol)

15. Tetradecanoyl-[acyl-carrier protein]:malonyl-[acyl-carrier-protein] (rxn05344), EC 2.3.1.41, 2.3.1.85, 2.3.1.86, 2.3.1.179, 2.3.1.180
   H+ + Myristoyl-ACP + Malonyl-acyl-carrierprotein- => CO2 + 3-oxohexadecanoyl-acp + ACP  (cytosol)

16. (3R)-3-Hydroxypalmitoyl-[acyl-carrier-protein]:NADP+ oxidoreductase (rxn05336), EC 1.1.1.100, 2.3.1.85, 2.3.1.86
   NADPH + H+ + 3-oxohexadecanoyl-acp => NADP + R-3-hydroxypalmitoyl-acyl-carrierprotein-  (cytosol)

17. (3R)-3-Hydroxypalmitoyl-[acyl-carrier-protein] hydro-lyase (rxn05332), EC 2.3.1.85, 2.3.1.86, 4.2.1.61
   R-3-hydroxypalmitoyl-acyl-carrierprotein- <=> H2O + (2E)-Hexadecenoyl-[acp]  (cytosol)

18. Hexadecanoyl-[acyl-carrier protein]:malonyl-CoA (rxn05328), EC 1.3.1.9, 2.3.1.86
   NADH + H+ + (2E)-Hexadecenoyl-[acp] => NAD + hexadecanoyl-acp  (cytosol)

19. Oleoyl-[acyl-carrier-protein] hydrolase (rxn06033), EC 2.3.1.85, 3.1.2.14
   H2O + hexadecanoyl-acp => H+ + Palmitate + ACP  (cytosol)

20. Palmitate:CoA ligase (AMP-forming) (rxn00947), EC 6.2.1.3
   ATP + CoA + H+ + Palmitate => PPi + AMP + Palmitoyl-CoA  (cytosol)

21. Hexadecanoyl-[acyl-carrier protein:malonyl-CoA (rxn05354), EC 1.3.1.10, 2.3.1.85
   NADPH + H+ + (2E)-Hexadecenoyl-[acp] => NADP + hexadecanoyl-acp  (cytosol)

22. fatty-acyl-ACP hydrolase (rxn08434), EC 3.1.2.14
   H2O + Myristoyl-ACP => H+ + Myristic acid + ACP  (cytosol)

23. Tetradecanoyl-[acyl-carrier protein]:malonyl-CoA (rxn05351), EC 1.3.1.10, 2.3.1.85
   NADPH + H+ + (2E)-Tetradecenoyl-[acp] => NADP + Myristoyl-ACP  (cytosol)

24. Dodecanoyl-[acyl-carrier-protein] hydrolase (rxn06556), EC 3.1.2.21, 3.1.2.14
   H2O + Dodecanoyl-ACP => H+ + ddca + ACP  (cytosol)

25. Dodecanoyl-[acyl-carrier protein]: malonyl-CoA (rxn05355), EC 1.3.1.10, 2.3.1.85
   NADPH + H+ + (2E)-Dodecenoyl-[acp] => NADP + Dodecanoyl-ACP  (cytosol)

26. fatty-acyl-ACP hydrolase (rxn08433), EC 3.1.2.14, 3.1.2.-
   H2O + Decanoyl-ACP => H+ + Decanoate + ACP  (cytosol)

27. Decanoyl-[acyl-carrier protein]:malonyl-CoA (rxn05356), EC 1.3.1.10, 2.3.1.85
   NADPH + H+ + (2E)-Decenoyl-[acp] => NADP + Decanoyl-ACP  (cytosol)

28. butyryl-[acyl-carrier protein]:malonyl-[acyl-carrier-protein] (rxn05346), EC 2.3.1.41, 2.3.1.85, 2.3.1.86, 2.3.1.179, 2.3.1.180
   H+ + Butyryl-ACP + Malonyl-acyl-carrierprotein- => CO2 + 3-Oxohexanoyl-[acp] + ACP  (cytosol)

29. (3R)-3-Hydroxyhexanoyl-[acyl-carrier-protein]:NADP+ oxidoreductase (rxn05337), EC 1.1.1.100, 2.3.1.85, 2.3.1.86
   NADPH + H+ + 3-Oxohexanoyl-[acp] => NADP + D-3-Hydroxyhexanoyl-[acp]  (cytosol)

30. (3R)-3-Hydroxybutanoyl-[acyl-carrier-protein] hydro-lyase (rxn05330), EC 2.3.1.85, 2.3.1.86, 4.2.1.58
   D-3-Hydroxyhexanoyl-[acp] <=> H2O + (2E)-Hexenoyl-[acp]  (cytosol)

31. Hexanoyl-[acyl-carrier protein]:malonyl-CoA (rxn05326), EC 1.3.1.9, 2.3.1.86
   NADH + H+ + (2E)-Hexenoyl-[acp] => NAD + Hexanoyl-ACP  (cytosol)

32. hexanoyl-[acyl-carrier protein]:malonyl-[acyl-carrier-protein] (rxn05350), EC 2.3.1.41, 2.3.1.85, 2.3.1.86, 2.3.1.179, 2.3.1.180
   H+ + Hexanoyl-ACP + Malonyl-acyl-carrierprotein- => CO2 + 3-oxooctanoyl-acp + ACP  (cytosol)

33. (3R)-3-Hydroxyoctanoyl-[acyl-carrier-protein]:NADP+ oxidoreductase (rxn05341), EC 1.1.1.100, 2.3.1.85, 2.3.1.86
   NADPH + H+ + 3-oxooctanoyl-acp => NADP + (R)-3-Hydroxyoctanoyl-[acyl-carrier protein]  (cytosol)

34. (3R)-3-Hydroxybutanoyl-[acyl-carrier-protein] hydro-lyase (rxn05334), EC 2.3.1.85, 2.3.1.86, 4.2.1.58, 4.2.1.59, 4.2.1.61
   (R)-3-Hydroxyoctanoyl-[acyl-carrier protein] <=> H2O + (2E)-Octenoyl-[acp]  (cytosol)

35. Octanoyl-[acyl-carrier protein]:malonyl-CoA (rxn05325), EC 1.3.1.9, 2.3.1.86
   NADH + H+ + (2E)-Octenoyl-[acp] => NAD + Octanoyl-ACP  (cytosol)

36. fatty-acyl-ACP hydrolase (rxn08438), EC 3.1.2.14, 3.1.2.-
   H2O + Octanoyl-ACP => H+ + octanoate + ACP  (cytosol)

37. Octanoyl-[acyl-carrier protein]:malonyl-CoA (rxn05352), EC 1.3.1.10, 2.3.1.85
   NADPH + H+ + (2E)-Octenoyl-[acp] => NADP + Octanoyl-ACP  (cytosol)

38. Hexanoyl-[acyl-carrier protein]:oxoacyl- and enoyl-reducing and (rxn05357), EC 1.3.1.10, 2.3.1.85
   NADPH + H+ + (2E)-Hexenoyl-[acp] => NADP + Hexanoyl-ACP  (cytosol)

39. Acyl-[acyl-carrier-protein]:malonyl-[acyl-carrier-protein] (rxn05347), EC 2.3.1.41, 2.3.1.85, 2.3.1.86, 2.3.1.179, 2.3.1.180
   H+ + Malonyl-acyl-carrierprotein- + Acetyl-ACP => CO2 + Acetoacetyl-ACP + ACP  (cytosol)

40. (3R)-3-Hydroxybutanoyl-[acyl-carrier protein]:NADP+ oxidoreductase (rxn05339), EC 1.1.1.100, 2.3.1.85, 2.3.1.86
   NADP + (R)-3-Hydroxybutanoyl-[acyl-carrier protein] <=> NADPH + H+ + Acetoacetyl-ACP  (cytosol)

41. (3R)-3-Hydroxybutanoyl-[acyl-carrier-protein] hydro-lyase (rxn05329), EC 4.2.1.58
   (R)-3-Hydroxybutanoyl-[acyl-carrier protein] <=> H2O + But-2-enoyl-[acyl-carrier protein]  (cytosol)

42. Butyryl-[acyl-carrier protein]:malonyl-CoA (rxn05322), EC 1.3.1.9, 2.3.1.86
   NADH + H+ + But-2-enoyl-[acyl-carrier protein] => NAD + Butyryl-ACP  (cytosol)

43. Butyryl-[acyl-carrier protein]:malonyl-CoA (rxn05353), EC 1.3.1.10
   NADPH + H+ + But-2-enoyl-[acyl-carrier protein] => NADP + Butyryl-ACP  (cytosol)

44. Oleoyl-[acyl-carrier-protein] hydrolase (rxn06251), EC 3.1.2.14
   H2O + Octadecenoyl-ACP => H+ + Oleate + ACP  (cytosol)

45. 3oxoacyl-acp reductase (c18:0) (rxn07577), EC 1.1.1.100
   NADPH + H+ + 3-Oxostearoyl-[acp] => NADP + 3-Hydroxystearoyl-[acp]  (cytosol)

46. 3hydroxyacyl-acp dehydratase (c18:0) (rxn07578), EC 4.2.1.-
   H2O + (2E)-Octadecenoyl-[acp] => 3-Hydroxystearoyl-[acp]  (cytosol)

47. rxn07579, EC 1.3.1.-
   NADH + H+ + (2E)-Octadecenoyl-[acp] => NAD + Stearoyl-[acyl-carrier protein]  (cytosol)

48. fatty-acyl-ACP hydrolase (rxn09456), EC 3.1.2.14
   H2O + Octadecanoyl-ACP => H+ + ocdca + ACP  (cytosol)